Heme O biosynthesis in Buchnera aphidicola (Brachycaudus cardui)

Class: Porphyrin-containing compound metabolism. Proteins placed by automatic annotation (unreviewed entries).

Sub-pathway: heme O from protoheme
Step 1 of 1: heme o synthase (EC 2.5.1.141). Genes: cyoE (D9V67_02400, A0A4D6Y1X4)
  heme b + (2E,6E)-farnesyl diphosphate + H2O = Fe(II)-heme o + diphosphate [RHEA:28070]
